5-phospho-alpha-D-ribose 1-diphosphate biosynthesis in Megamonas hypermegale

Class: Metabolic intermediate biosynthesis. Proteins placed by automatic annotation (unreviewed entries).

Sub-pathway: 5-phospho-alpha-D-ribose 1-diphosphate from D-ribose 5-phosphate (route I)
Step 1 of 1: ribose-phosphate diphosphokinase (EC 2.7.6.1). Genes: prs (SAMEA4364220_02079, A0A239U551)
  D-ribose 5-phosphate + ATP = 5-phospho-alpha-D-ribose 1-diphosphate + AMP + H(+) [RHEA:15609]

Not placed at a step:
Member: phosphopentomutase (EC 5.4.2.7). Genes: deoB (SAMEA4364220_01177, A0A239TPB0)
  2-deoxy-alpha-D-ribose 1-phosphate = 2-deoxy-D-ribose 5-phosphate [RHEA:27658]
  alpha-D-ribose 1-phosphate = D-ribose 5-phosphate [RHEA:18793]
